Gut microbiome atlas model msp_0332: Exchange and demand reactions
Organism: unclassified Lachnospiraceae (metagenomic species pangenome msp_0332)
128 reactions.

Boundary reactions, boundary, both ways: Cl-; Cu2+; Mg; Ca2+; H2O; H2; Fe2+; fe3; L-Alanine; L-Arginine; L-Asparagine; L-Aspartate; L-Cysteine; L-Glutamate; L-Glutamine; L-Histidine; L-Isoleucine; L-Leucine; L-Lysine; L-Methionine; L-Phenylalanine; L-Threonine; L-Tryptophan; L-Tyrosine; L-Valine; Glycine; L-Proline; Mn2+; Co2+; Folate; H+; Zn2+; L-Serine.

Boundary reactions, boundary, closed by default: Sulfate; NH3; Nitrite; O2; H2S; Amylotriose; BIOT; Cytidine; Cytosine; D-Alanine; Deoxyguanosine; Deoxyinosine; Deoxyuridine; D-Serine; Glycerol; GSH; Guanine; Homocysteine; L-Inositol; Ornithine; PPi; XAN; 5'-Deoxyadenosine; Citrate; Cys-Gly; Glycolaldehyde; Maltohexaose; Methanol; N-Acetyl-D-glucosamine; PM; Putrescine; Sorbitol; Spermidine; Taurine; Thiamin; TRHL; Oxidized glutathione; Adenine; Nicotinamide; 4-Hydroxybenzoate; D-Glutamate; N-Acetyl-D-mannosamine; Siroheme; Ubiquinone-8; ABEE; Neu5Ac; Nicotinamide ribonucleotide; 1,2-Diacyl-sn-glycerol dioctadecanoyl; L-Fucose; Arabinan; Amylose; Melitose; H2O2; NO; Sulfite.

Boundary reactions, boundary, leaves the system: Biomass; Butyrate; D-Lactate; Formate; Propionate; CO2; Acetate; Succinate; Acetaldehyde; Choline; Acetoacetate; Formaldehyde; Fumarate; indol; Isovaleric acid.

Boundary reactions, boundary, enters the system: Phosphate; D-Glucose; Adenosine; AMP; Deoxyadenosine; D-Ribose; Heme; HYXN; Inosine; LACT; L-Arabinose; Maltose; Niacin; Pyridoxal; Riboflavin; Sucrose; Thymidine; Uracil; Uridine; PAN; D-Fructose; D-Mannose; beta D-Galactose; Starch; Melibiose.